UMP biosynthesis via salvage pathway in Metarhizium rileyi

Class: Pyrimidine metabolism. Proteins placed by automatic annotation (unreviewed entries).

Sub-pathway: UMP from uridine
Step 1 of 1: uridine/cytidine kinase (EC 2.7.1.48). Genes: NOR_03051 (A0A162JMA1)
  cytidine + ATP = CMP + ADP + H(+) [RHEA:24674]
  uridine + ATP = UMP + ADP + H(+) [RHEA:16825]
